# Spliceosome - Populus trichocarpa (black cottonwood)
KEGG pathway pop03040
Organism: Populus trichocarpa (black cottonwood) (Eukaryotes > Plants > Eudicots > Willow family)
Genes are placed on KEGG's reference pathway by orthology. The organism may not use every step.
Class: Genetic Information Processing > Transcription

[Genes]
* 18094241: heat shock 70 kDa protein [K03283]
* 18094242: heat shock 70 kDa protein [K03283]
* 18098323: stromal 70 kDa heat shock-related protein, chloroplastic [K03283]
* 18102722: heat shock cognate 70 kDa protein 2 [K03283]
* 18102723: heat shock cognate 70 kDa protein 2 [K03283]
* 18111154: stromal 70 kDa heat shock-related protein, chloroplastic [K03283]
* 7458152: heat shock 70 kDa protein 4 [K03283]
* 7469820: heat shock cognate 70 kDa protein 2 [K03283]
* 7469823: heat shock cognate 70 kDa protein 2 isoform X1 [K03283]
* 7469825: LOW QUALITY PROTEIN: heat shock cognate 70 kDa protein 2 [K03283]
* 7493237: heat shock 70 kDa protein [K03283]
* 112327869: SNW/SKI-interacting protein [K06063]
* 7488937: SNW/SKI-interacting protein [K06063]
* 18094350: peptidyl-prolyl cis-trans isomerase CYP22 isoform X1 [K09567; EC 5.2.1.8]
* 7460252: peptidyl-prolyl cis-trans isomerase CYP22 isoform X1 [K09567; EC 5.2.1.8]
* 7459990: pre-mRNA-processing factor 19 homolog 2 [K10599; EC 2.3.2.27]
* 7480889: pre-mRNA-processing factor 19 homolog 2 [K10599; EC 2.3.2.27]
* 18095770: uncharacterized protein LOC18095770 [K11086]
* 18103474: uncharacterized protein LOC18103474 [K11086]
* 7464668: small nuclear ribonucleoprotein SmD1a-like [K11087]
* 7480704: small nuclear ribonucleoprotein SmD1a [K11087]
* 7474576: small nuclear ribonucleoprotein SmD3b [K11088]
* 7494696: small nuclear ribonucleoprotein SmD3b [K11088]
* 18109788: U1 small nuclear ribonucleoprotein A isoform X1 [K11091]
* 7495243: U1 small nuclear ribonucleoprotein A [K11091]
* 18109761: U2 small nuclear ribonucleoprotein A' [K11092]
* 7477768: U2 small nuclear ribonucleoprotein A' [K11092]
* 18099289: U1 small nuclear ribonucleoprotein 70 kDa [K11093]
* 7473166: U1 small nuclear ribonucleoprotein 70 kDa [K11093]
* 112325212: U2 small nuclear ribonucleoprotein B'' 2 [K11094]
* 18104685: U2 small nuclear ribonucleoprotein B'' 2 [K11094]
* 7475730: U1 small nuclear ribonucleoprotein C [K11095]
* 7478843: uncharacterized protein LOC7478843 [K11096]
* 7491301: uncharacterized protein LOC7491301 [K11096]
* 18100540: uncharacterized protein LOC18100540 [K11097]
* 18107772: uncharacterized protein LOC18107772 [K11097]
* 7461580: probable small nuclear ribonucleoprotein F [K11098]
* 7465260: probable small nuclear ribonucleoprotein G [K11099]
* 7492248: probable small nuclear ribonucleoprotein G [K11099]
* 7477810: SART-1 family protein DOT2 isoform X1 [K11984]
* 18098278: sm-like protein LSM2 [K12621]
* 7480750: sm-like protein LSM2 [K12621]
* 7467821: sm-like protein LSM3B [K12622]
* 7469218: sm-like protein LSM3B [K12622]
* 7487777: probable U6 snRNA-associated Sm-like protein LSm4 [K12623]
* 7491308: probable U6 snRNA-associated Sm-like protein LSm4 [K12623]
* 7454862: sm-like protein LSM5 isoform X2 [K12624]
* 7463897: sm-like protein LSM5 [K12624]
* 7464596: sm-like protein LSM36B [K12625]
* 7472468: sm-like protein LSM36B [K12625]
* 7480092: sm-like protein LSM7 [K12626]
* 7481998: sm-like protein LSM7 [K12626]
* 7463898: sm-like protein LSM8 [K12627]
* 7496110: U4/U6 small nuclear ribonucleoprotein PRP4-like protein isoform X2 [K12662]
* 7470252: peptidyl-prolyl cis-trans isomerase CYP18-2 [K12733; EC 5.2.1.8]
* 18094817: heterogeneous nuclear ribonucleoprotein 1 [K12741]
* 18096800: heterogeneous nuclear ribonucleoprotein 1 [K12741]
* 18105741: glycine-rich RNA-binding protein 3, mitochondrial [K12741]
* 18109672: UBP1-associated protein 2C [K12741]
* 7453742: UBP1-associated protein 2A [K12741]
* 7455650: UBP1-associated protein 2A [K12741]
* 7455913: UBP1-associated protein 2C [K12741]
* 7467969: UBP1-associated protein 2A [K12741]
* 7470218: UBP1-associated protein 2C [K12741]
* 7479624: UBP1-associated protein 2B [K12741]
* 7485125: heterogeneous nuclear ribonucleoprotein 1 [K12741]
* 7486325: UBP1-associated protein 2B [K12741]
* 7487102: glycine-rich RNA-binding protein 4, mitochondrial [K12741]
* 7491349: UBP1-associated protein 2C [K12741]
* 7496843: heterogeneous nuclear ribonucleoprotein 1 [K12741]
* 7471740: DEAD-box ATP-dependent RNA helicase 42 [K12811; EC 5.6.2.7]
* 7494729: DEAD-box ATP-dependent RNA helicase 42 [K12811; EC 5.6.2.7]
* 7462984: DEAD-box ATP-dependent RNA helicase 15 [K12812; EC 5.6.2.7]
* 7468631: DEAD-box ATP-dependent RNA helicase 15 [K12812; EC 5.6.2.7]
* 18105486: pre-mRNA-splicing factor ATP-dependent RNA helicase DEAH1 [K12813; EC 5.6.2.6]
* 7492959: pre-mRNA-splicing factor ATP-dependent RNA helicase DEAH7 [K12815; EC 5.6.2.6]
* 7475429: uncharacterized protein LOC7475429 isoform X1 [K12816]
* 7494756: uncharacterized protein LOC7494756 isoform X1 [K12816]
* 7464681: uncharacterized protein LOC7464681 [K12817]
* 18105660: probable pre-mRNA-splicing factor ATP-dependent RNA helicase DEAH5 [K12818; EC 5.6.2.6]
* 7455185: ATP-dependent RNA helicase DEAH12, chloroplastic isoform X1 [K12818; EC 5.6.2.6]
* 7461259: ATP-dependent RNA helicase DEAH11, chloroplastic [K12818; EC 5.6.2.6]
* 7477037: probable pre-mRNA-splicing factor ATP-dependent RNA helicase DEAH4 isoform X1 [K12818; EC 5.6.2.6]
* 7485208: probable pre-mRNA-splicing factor ATP-dependent RNA helicase DEAH5 isoform X1 [K12818; EC 5.6.2.6]
* 7498215: pre-mRNA-splicing factor ATP-dependent RNA helicase DEAH10 [K12818; EC 5.6.2.6]
* 7453862: pre-mRNA-splicing factor SLU7-A [K12819]
* 7484720: pre-mRNA-splicing factor SLU7-A [K12819]
* 7455416: probable pre-mRNA-splicing factor ATP-dependent RNA helicase DEAH2 isoform X1 [K12820; EC 5.6.2.6]
* 7481418: probable pre-mRNA-splicing factor ATP-dependent RNA helicase DEAH2 isoform X1 [K12820; EC 5.6.2.6]
* 7478673: pre-mRNA-processing protein 40A isoform X1 [K12821]
* 7478754: pre-mRNA-processing protein 40A isoform X1 [K12821]
* 7488856: pre-mRNA-processing protein 40A isoform X1 [K12821]
* 18101545: RNA-binding motif protein 25 isoform X3 [K12822]
* 7459056: RNA-binding motif protein 25 isoform X1 [K12822]
* 18096745: DEAD-box ATP-dependent RNA helicase 20 isoform X1 [K12823; EC 5.6.2.7]
* 7453797: DEAD-box ATP-dependent RNA helicase 20 [K12823; EC 5.6.2.7]
* 7458051: DEAD-box ATP-dependent RNA helicase 30 [K12823; EC 5.6.2.7]
* 7461318: LOW QUALITY PROTEIN: DEAD-box ATP-dependent RNA helicase 14-like [K12823; EC 5.6.2.7]
* 7464738: DEAD-box ATP-dependent RNA helicase 20 [K12823; EC 5.6.2.7]
* 7468130: DEAD-box ATP-dependent RNA helicase 46 [K12823; EC 5.6.2.7]
* 7487865: DEAD-box ATP-dependent RNA helicase 46 [K12823; EC 5.6.2.7]
* 7494659: DEAD-box ATP-dependent RNA helicase 20 isoform X1 [K12823; EC 5.6.2.7]
* 7481593: pre-mRNA-processing protein 40C isoform X1 [K12824]
* 7462542: probable splicing factor 3A subunit 1 [K12825]
* 7486391: probable splicing factor 3A subunit 1 [K12825]
* 18100124: uncharacterized protein LOC18100124 [K12826]
* 18106260: uncharacterized protein LOC18106260 [K12826]
* 7453827: splicing factor SF3a60 homolog [K12827]
* 7489842: splicing factor SF3a60 homolog [K12827]
* 7461262: uncharacterized protein LOC7461262 [K12828]
* 7461689: uncharacterized protein LOC7461689 [K12828]
* 7485563: uncharacterized protein LOC7485563 [K12829]
* 7490813: uncharacterized protein LOC7490813 [K12829]
* 7455620: uncharacterized protein LOC7455620 [K12830]
* 7457908: spliceosome-associated protein 130 A [K12830]
* 7458613: spliceosome-associated protein 130 A [K12830]
* 18108414: uncharacterized protein LOC18108414 [K12831]
* 7473156: uncharacterized protein LOC7473156 [K12831]
* 7467542: uncharacterized protein At4g14342 isoform X1 [K12832]
* 7475394: uncharacterized protein At4g14342 isoform X1 [K12832]
* 7454882: splicing factor 3B subunit 6-like protein [K12833]
* 7463876: splicing factor 3B subunit 6-like protein [K12833]
* 127903864: PHD finger-like domain-containing protein 5A [K12834]
* 7475011: PHD finger-like domain-containing protein 5A [K12834]
* 7475012: PHD finger-like domain-containing protein 5A [K12834]
* 7496780: PHD finger-like domain-containing protein 5A [K12834]
* 7460468: DEAD-box ATP-dependent RNA helicase 24 isoform X1 [K12835; EC 5.6.2.7]
* 18097994: splicing factor U2af small subunit B [K12836]
* 18100077: splicing factor U2af small subunit B [K12836]
* 7474543: splicing factor U2af small subunit B [K12836]
* 7494732: splicing factor U2af small subunit B [K12836]
* 18099301: splicing factor U2af large subunit A isoform X1 [K12837]
* 18102464: splicing factor U2af large subunit B [K12837]
* 18103001: splicing factor U2af large subunit A isoform X1 [K12837]
* 7456807: splicing factor U2af large subunit A [K12837]
* 7473154: splicing factor U2af large subunit B isoform X1 [K12837]
* 18098370: uncharacterized protein LOC18098370 [K12839]
* 18100947: DNA-damage-repair/toleration protein DRT111, chloroplastic [K12840]
* 18101398: DNA-damage-repair/toleration protein DRT111, chloroplastic [K12840]
* 7463792: DNA-damage-repair/toleration protein DRT111, chloroplastic [K12840]
* 7467054: DNA-damage-repair/toleration protein DRT111, chloroplastic [K12840]
* 7487570: DNA-damage-repair/toleration protein DRT111, chloroplastic [K12840]
* 7465430: protein RRC1 [K12842]
* 7489161: protein RRC1 isoform X1 [K12842]
* 18108997: protein RDM16 isoform X1 [K12843]
* 7489610: protein RDM16 isoform X1 [K12843]
* 7457417: U4/U6 small nuclear ribonucleoprotein Prp31 homolog [K12844]
* 7492800: U4/U6 small nuclear ribonucleoprotein Prp31 homolog [K12844]
* 18104497: uncharacterized protein LOC18104497 [K12845]
* 7467445: uncharacterized protein LOC7467445 [K12845]
* 7488960: uncharacterized protein LOC7488960 [K12846]
* 7455836: uncharacterized protein LOC7455836 isoform X1 [K12847]
* 7463667: uncharacterized protein LOC7463667 [K12847]
* 7478910: uncharacterized protein LOC7478910 isoform X1 [K12848]
* 18104015: pre-mRNA-splicing factor 38 [K12849]
* 18106495: pre-mRNA splicing factor SR-like 1 isoform X1 [K12850]
* 7494516: pre-mRNA splicing factor SR-like 1 isoform X1 [K12850]
* 7455653: 110 kDa U5 small nuclear ribonucleoprotein component CLO-like [K12852]
* 7489480: 110 kDa U5 small nuclear ribonucleoprotein component CLO [K12852]
* 7454552: DExH-box ATP-dependent RNA helicase DExH12 [K12854; EC 5.6.2.6]
* 7463125: DExH-box ATP-dependent RNA helicase DExH12 [K12854; EC 5.6.2.6]
* 7494417: protein STABILIZED1 [K12855]
* 18096703: pre-mRNA-processing-splicing factor 8A [K12856]
* 7498106: uncharacterized protein LOC7498106 [K12857]
* 7474827: DEAD-box ATP-dependent RNA helicase 21 [K12858; EC 5.6.2.7]
* 7493486: DEAD-box ATP-dependent RNA helicase 21 [K12858; EC 5.6.2.7]
* 7456307: thioredoxin-like protein YLS8 [K12859]
* 7469837: cell division cycle 5-like protein [K12860]
* 7487702: cell division cycle 5-like protein [K12860]
* 7462473: pre-mRNA-splicing factor SPF27 homolog [K12861]
* 7475907: protein pleiotropic regulatory locus 1 [K12862]
* 7485126: uncharacterized protein LOC7485126 [K12863]
* 18097555: uncharacterized protein LOC18097555 [K12864]
* 7479640: uncharacterized protein LOC7479640 [K12865]
* 7490793: uncharacterized protein LOC7490793 [K12867]
* 7470411: uncharacterized protein LOC7470411 [K12868]
* 7458229: uncharacterized protein LOC7458229 isoform X1 [K12869]
* 7479272: uncharacterized protein LOC7479272 [K12869]
* 18107108: uncharacterized protein LOC18107108 [K12870]
* 7494376: uncharacterized protein LOC7494376 [K12871]
* 7468587: LOW QUALITY PROTEIN: zinc finger CCCH domain-containing protein 49 [K12872]
* 18097968: protein BUD31 homolog 2 [K12873]
* 7478630: protein BUD31 homolog 2 [K12873]
* 7460223: uncharacterized protein LOC7460223 [K12874]
* 7456930: uncharacterized protein LOC7456930 isoform X1 [K12875]
* 7477106: uncharacterized protein LOC7477106 [K12875]
* 7467378: RNA-binding protein Y14 [K12876]
* 7467973: RNA-binding protein Y14 [K12876]
* 7473605: RNA-binding protein Y14A [K12876]
* 18096320: protein mago nashi homolog [K12877]
* 18105080: protein mago nashi homolog [K12877]
* 7455804: THO complex subunit 1 [K12878]
* 7460257: THO complex subunit 1 [K12878]
* 18104229: THO complex subunit 2 isoform X1 [K12879]
* 7455213: THO complex subunit 2 [K12879]
* 7457665: THO complex subunit 3 [K12880]
* 18106285: THO complex subunit 4B [K12881]
* 18106636: THO complex subunit 4D isoform X1 [K12881]
* 7485720: THO complex subunit 4A [K12881]
* 7489584: THO complex subunit 4A [K12881]
* 7493558: THO complex subunit 4D isoform X1 [K12881]
* 7482342: nuclear cap-binding protein subunit 1 [K12882]
* 18106795: nuclear cap-binding protein subunit 2 [K12883]
* 7469563: nuclear cap-binding protein subunit 2 [K12883]
* 18096446: serine/arginine-rich-splicing factor SR34 [K12890]
* 18098659: serine/arginine-rich splicing factor SR30 isoform X6 [K12890]
* 18103658: serine/arginine-rich splicing factor SR34A isoform X2 [K12890]
* 18105481: serine/arginine-rich splicing factor SR34A isoform X3 [K12890]
* 7462688: serine/arginine-rich-splicing factor SR34 isoform X2 [K12890]
* 7481727: serine/arginine-rich splicing factor SR30 [K12890]
* 18096633: serine/arginine-rich splicing factor SC35 isoform X2 [K12891]
* 7463216: serine/arginine-rich splicing factor SC35 [K12891]
* 7486602: serine/arginine-rich splicing factor SC35 isoform X3 [K12891]
* 7454468: serine/arginine-rich splicing factor RS40 isoform X1 [K12893]
* 7464900: serine/arginine-rich splicing factor RS41 isoform X1 [K12893]
* 7482121: serine/arginine-rich splicing factor RS40 isoform X1 [K12893]
* 7492794: serine/arginine-rich splicing factor RS31 isoform X1 [K12893]
* 7494037: serine/arginine-rich splicing factor RS41 isoform X1 [K12893]
* 7497271: serine/arginine-rich splicing factor RS31 isoform X1 [K12893]
* 18100727: serine/arginine-rich splicing factor RSZ22A [K12896]
* 18108299: serine/arginine-rich splicing factor RSZ21 isoform X1 [K12896]
* 7467590: serine/arginine-rich splicing factor RS2Z33 isoform X1 [K12896]
* 7476231: serine/arginine-rich splicing factor RSZ22A [K12896]
* 7491956: serine/arginine-rich splicing factor RS2Z33 isoform X1 [K12896]
* 18099113: serine/arginine-rich splicing factor SR45a [K12897]
* 7458189: serine/arginine-rich splicing factor SR45a [K12897]
* 18097234: serine/arginine-rich SC35-like splicing factor SCL33 isoform X1 [K12900]
* 18100597: serine/arginine-rich SC35-like splicing factor SCL33 [K12900]
* 18101709: serine/arginine-rich SC35-like splicing factor SCL28 [K12900]
* 18106174: serine/arginine-rich SC35-like splicing factor SCL33 isoform X2 [K12900]
* 7457708: serine/arginine-rich SC35-like splicing factor SCL33 [K12900]
* 7458142: serine/arginine-rich SC35-like splicing factor SCL30 [K12900]
* 7467550: serine/arginine-rich SC35-like splicing factor SCL30 isoform X2 [K12900]
* 7475944: serine/arginine-rich SC35-like splicing factor SCL28 isoform X3 [K12900]
* 7456321: eukaryotic initiation factor 4A-3 [K13025; EC 5.6.2.7]
* 7492084: eukaryotic initiation factor 4A-3 [K13025; EC 5.6.2.7]
* 18094025: splicing factor-like protein 1 [K13095]
* 7461374: uncharacterized protein LOC7461374 [K13095]
* 7465495: splicing factor-like protein 1 [K13095]
* 7483260: uncharacterized protein LOC7483260 isoform X1 [K13095]
* 18095136: transcription initiation factor TFIID subunit 15b [K13098]
* 18102067: transcription initiation factor TFIID subunit 15b [K13098]
* 18094055: protein MOS2 [K13101]
* 7491913: protein MOS2 [K13101]
* 18096927: uncharacterized protein LOC18096927 [K13106]
* 7468567: zinc finger CCCH domain-containing protein 25 [K13107]
* 18095934: FHA domain-containing protein DDL isoform X1 [K13108]
* 7454424: LOW QUALITY PROTEIN: FHA domain-containing protein DDL [K13108]
* 7464925: THO complex subunit 5B [K13174]
* 18101254: THO complex subunit 6 [K13175]
* 18104189: THO complex subunit 7A [K13176]
* 7493911: THO complex subunit 7A isoform X1 [K13176]
* 112323933: U1 spliceosomal RNA [K14276]
* 112323943: U1 spliceosomal RNA [K14276]
* 112325900: U1 spliceosomal RNA [K14276]
* 112327716: U1 spliceosomal RNA [K14276]
* 112327722: U1 spliceosomal RNA [K14276]
* 112328059: U1 spliceosomal RNA [K14276]
* 112328712: U1 spliceosomal RNA [K14276]
* 112323914: U2 spliceosomal RNA [K14277]
* 112327380: U2 spliceosomal RNA [K14277]
* 112327726: U2 spliceosomal RNA [K14277]
* 112327732: U2 spliceosomal RNA [K14277]
* 112328523: U2 spliceosomal RNA [K14277]
* 112328713: U2 spliceosomal RNA [K14277]
* 112329044: U2 spliceosomal RNA [K14277]
* 18101251: U2 spliceosomal RNA [K14277]
* 112326208: U4 spliceosomal RNA [K14278]
* 112327734: U4 spliceosomal RNA [K14278]
* 112328529: U4 spliceosomal RNA [K14278]
* 112328714: U4 spliceosomal RNA [K14278]
* 127905282: U4 spliceosomal RNA [K14278]
* 112323916: U5 spliceosomal RNA [K14279]
* 112324195: U5 spliceosomal RNA [K14279]
* 112326720: U5 spliceosomal RNA [K14279]
* 112327063: U5 spliceosomal RNA [K14279]
* 112327394: U5 spliceosomal RNA [K14279]
* 112327740: U5 spliceosomal RNA [K14279]
* 112329054: U5 spliceosomal RNA [K14279]
* 112323444: U6 spliceosomal RNA [K14280]
* 112327065: U6 spliceosomal RNA [K14280]
* 112328705: U6 spliceosomal RNA [K14280]
* 7459914: pre-mRNA-splicing factor CWC25 [K28450]
